Organism: Aquibium microcysteis NIBR3, genome GCF_014495845.1 (Alphaproteobacteria); 1 of 7 orthologous groups of one pathway present.

- DotG, Type IVB secretion/DNA transfer system protein DotG/IcmE, contains pentapeptide repeats (COG1357): IAI54_RS05725 (WP_187971436.1, 1576 aa), IAI54_RS21360 (WP_235679131.1, 286 aa)
Not found in this genome: DotC (COG6034), DotD (COG6035), DotE (COG6036), DotF (COG6037), DotH (COG6038), DotN (COG6039)

Pathway or system: Type IVB secretion/DNA transfer system.
